Organism: Avicennia marina
Source: MapMan bin assignment (PLAZA 5.0)

Genes assigned to this bin (2):
- MSTRG.9325
- MSTRG.4599

MapMan bin: Phytohormone action > jasmonic acid > conjugation and degradation > jasmonoyl-amino acid hydroxylase
Identifier: 11.7.3.4
Parent bin: Phytohormone action > jasmonic acid > conjugation and degradation
